Organism: Bradyrhizobium betae. Proteins placed by automatic annotation (unreviewed entries).

Sub-pathway: GDP-L-fucose from GDP-alpha-D-mannose
Step 2 of 2: GDP-L-fucose synthase (EC 1.1.1.271). Genes: fcl (B5V03_32910, A0A4Q1ULW3), fcl (B5V03_23155, A0A4Q1UZD1), fcl (B5V03_17140, A0A4Q1V6U1)
  GDP-beta-L-fucose + NADP(+) = GDP-4-dehydro-alpha-D-rhamnose + NADPH + H(+) [RHEA:18885]

Pathway: GDP-L-fucose biosynthesis via de novo pathway (nucleotide-sugar biosynthesis) in Bradyrhizobium betae.
